Arginine biosynthesis - Tenacibaculum platacis
KEGG pathway tplt00220
Organism: Tenacibaculum platacis (Prokaryotes > Bacteria > Bacteroidota > Tenacibaculum)
Genes are placed on KEGG's reference pathway by orthology. The organism may not use every step.
Only part of this genome's gene assignments is listed here.
Class: Metabolism > Amino acid metabolism

Ornithine biosynthesis, glutamate => ornithine (module M00028, partly present)
Step 1: L-Glutamate => N-Acetyl-L-glutamate. Reaction R00259.
Step 2: N-Acetyl-L-glutamate => N-Acetyl-L-glutamate 5-phosphate. ATP + N-Acetyl-L-glutamate <=> ADP + N-Acetyl-L-glutamate 5-phosphate (R02649, EC 2.7.2.8). Catalysed by acetylglutamate kinase: argB (T19A05C_0328).
Step 3: N-Acetyl-L-glutamate 5-phosphate => N-Acetyl-L-glutamate 5-semialdehyde. N-Acetyl-L-glutamate 5-semialdehyde + Orthophosphate + NADP+ <=> N-Acetyl-L-glutamate 5-phosphate + NADPH + H+ (R03443, EC 1.2.1.38). Catalysed by N-acetyl-gamma-glutamyl-phosphate reductase: argC (T19A05C_0332).
Step 4: N-Acetyl-L-glutamate 5-semialdehyde => N-Acetylornithine. Reaction R02283.
Step 5: N-Acetylornithine => L-Ornithine. N-Acetylornithine + H2O <=> Acetate + L-Ornithine (R00669, EC 3.5.1.16). Catalysed by acetylornithine deacetylase: T19A05C_0327.

Ornithine-ammonia cycle (module M00978, partly present)
Step 1: Ammonia => L-Glutamine. ATP + L-Glutamate + Ammonia <=> ADP + Orthophosphate + L-Glutamine (R00253, EC 6.3.1.2). Catalysed by glutamine synthetase: glnA (T19A05C_2159), glnII (T19A05C_2160).
Step 2: L-Glutamine => Carbamoyl phosphate. 2 ATP + L-Glutamine + HCO3- + H2O <=> 2 ADP + Orthophosphate + L-Glutamate + Carbamoyl phosphate (R00575, EC 6.3.5.5). Catalysed by carbamoyl-phosphate synthase large subunit: carB (T19A05C_1101); carbamoyl-phosphate synthase small subunit: carA (T19A05C_3349).
Step 3: Carbamoyl phosphate => L-Citrulline. Reaction R01398.
Step 4: L-Citrulline => N-(L-Arginino)succinate. Reaction R01954.
Step 5: N-(L-Arginino)succinate => L-Arginine. N-(L-Arginino)succinate <=> Fumarate + L-Arginine (R01086, EC 4.3.2.1). Catalysed by argininosuccinate lyase: argH (T19A05C_0326).
Step 6: L-Arginine => CO2 + Ammonia. Reaction R13308.

Further reactions
N-Acetyl-L-citrulline => L-Citrulline. N-Acetyl-L-citrulline + H2O <=> Acetate + L-Citrulline (R09107, EC 3.5.1.16). Catalysed by acetylornithine deacetylase: T19A05C_0327.
L-Glutamate <=> Ammonia. L-Glutamate + NADP+ + H2O <=> 2-Oxoglutarate + Ammonia + NADPH + H+ (R00248, EC 1.4.1.4). Catalysed by glutamate dehydrogenase (NADP+): gdhA (T19A05C_2248).
L-Glutamine => Ammonia. L-Glutamine + H2O <=> L-Glutamate + Ammonia (R00256, EC 3.5.1.2, 6.3.5.5). Catalysed by glutaminase: glsA (T19A05C_2272); carbamoyl-phosphate synthase large subunit: carB; carbamoyl-phosphate synthase small subunit: carA.
